Organism: Marchantia polymorpha
Source: MapMan bin assignment (PLAZA 5.0)

Genes assigned to this bin (1):
- Mapoly0047s0103

MapMan bin: Cell cycle organisation > organellar DNA replication > genome stability maintenance > RecA-activity modulator (RecX)
Identifier: 13.5.8.3
Parent bin: Cell cycle organisation > organellar DNA replication > genome stability maintenance
